Protein homeostasis > ubiquitin-proteasome system > N-degron pathways > Pro/N-degron pathway > GID ubiquitination complex
Populus trichocarpa, MapMan bin assignment (PLAZA 5.0)

Identifier: 19.2.1.3.1
Parent bin: Protein homeostasis > ubiquitin-proteasome system > N-degron pathways > Pro/N-degron pathway
Child terms with annotated genes: Protein homeostasis > ubiquitin-proteasome system > N-degron pathways > Pro/N-degron pathway > GID ubiquitination complex > component RanBPM/GID1 (2); Protein homeostasis > ubiquitin-proteasome system > N-degron pathways > Pro/N-degron pathway > GID ubiquitination complex > ubiquitin ligase component GID2 (4); Protein homeostasis > ubiquitin-proteasome system > N-degron pathways > Pro/N-degron pathway > GID ubiquitination complex > ubiquitin-conjugating component GID3 (5); Protein homeostasis > ubiquitin-proteasome system > N-degron pathways > Pro/N-degron pathway > GID ubiquitination complex > N-recognin component GID4/GID10 (1); Protein homeostasis > ubiquitin-proteasome system > N-degron pathways > Pro/N-degron pathway > GID ubiquitination complex > component GID5 (1); Protein homeostasis > ubiquitin-proteasome system > N-degron pathways > Pro/N-degron pathway > GID ubiquitination complex > deubiquitinase component (GID6/UBP14) (2); Protein homeostasis > ubiquitin-proteasome system > N-degron pathways > Pro/N-degron pathway > GID ubiquitination complex > component GID7 (5); Protein homeostasis > ubiquitin-proteasome system > N-degron pathways > Pro/N-degron pathway > GID ubiquitination complex > component GID8 (2); Protein homeostasis > ubiquitin-proteasome system > N-degron pathways > Pro/N-degron pathway > GID ubiquitination complex > component GID9 (1)

Protein homeostasis > ubiquitin-proteasome system > N-degron pathways > Pro/N-degron pathway > GID ubiquitination complex > component RanBPM/GID1 (2):
LOC7475787, LOC18104414

Protein homeostasis > ubiquitin-proteasome system > N-degron pathways > Pro/N-degron pathway > GID ubiquitination complex > ubiquitin ligase component GID2 (4):
- LOC7478687 (protein RMD5 homolog)
- LOC7478770 (protein RMD5 homolog)
- LOC7481820 (protein RMD5 homolog)
- LOC7482186 (protein RMD5 homolog)

Protein homeostasis > ubiquitin-proteasome system > N-degron pathways > Pro/N-degron pathway > GID ubiquitination complex > ubiquitin-conjugating component GID3 (5):
- LOC7457348 (ubiquitin-conjugating enzyme E2 4)
- LOC7457718 (ubiquitin-conjugating enzyme E2 4)
- LOC7465874 (ubiquitin-conjugating enzyme E2 4)
- LOC7472757 (ubiquitin-conjugating enzyme E2 4)
- LOC7496982 (ubiquitin-conjugating enzyme E2-23 kDa)

Protein homeostasis > ubiquitin-proteasome system > N-degron pathways > Pro/N-degron pathway > GID ubiquitination complex > N-recognin component GID4/GID10 (1):
- LOC7486521 (uncharacterized LOC7486521)

Protein homeostasis > ubiquitin-proteasome system > N-degron pathways > Pro/N-degron pathway > GID ubiquitination complex > component GID5 (1):
- LOC7482323 (uncharacterized LOC7482323)

Protein homeostasis > ubiquitin-proteasome system > N-degron pathways > Pro/N-degron pathway > GID ubiquitination complex > deubiquitinase component (GID6/UBP14) (2):
LOC18095668 LOC7460861

Protein homeostasis > ubiquitin-proteasome system > N-degron pathways > Pro/N-degron pathway > GID ubiquitination complex > component GID7 (5):
LOC7454305 LOC7464414 LOC7464664 LOC7468716 LOC7469110

Protein homeostasis > ubiquitin-proteasome system > N-degron pathways > Pro/N-degron pathway > GID ubiquitination complex > component GID8 (2):
LOC7490806, LOC7495255

Protein homeostasis > ubiquitin-proteasome system > N-degron pathways > Pro/N-degron pathway > GID ubiquitination complex > component GID9 (1):
LOC7469785
